Biotin biosynthesis in Natrarchaeobius chitinivorans

Class: Cofactor biosynthesis. Proteins placed by automatic annotation (unreviewed entries).

Sub-pathway: biotin from 7,8-diaminononanoate
Step 2 of 2: biotin synthase (EC 2.8.1.6). Genes: bioB (EA473_00630, A0A3N6PHV9)
  (4R,5S)-dethiobiotin + (sulfur carrier)-SH + 2 reduced [2Fe-2S]-[ferredoxin] + 2 S-adenosyl-L-methionine = (sulfur carrier)-H + biotin + 2 5'-deoxyadenosine + 2 L-methionine + 2 oxidized [2Fe-2S]-[ferredoxin] [RHEA:22060]
